A KEGG organism pathway
Organism: Lipotes vexillifer (Yangtze River dolphin) (Eukaryotes > Animals > Mammals > Artiodactyla)
Genes are placed on KEGG's reference pathway by orthology. The organism may not use every step.

Reactions:
* Phenylacetyl-CoA => Phenylacetylglycine. Phenylacetyl-CoA + Glycine <=> Phenylacetylglycine + CoA (R05841, EC 2.3.1.192). Catalysed by glycine N-phenylacetyltransferase: 103084684.
* Phenylpyruvate <=> L-Phenylalanine. L-Phenylalanine + 2-Oxoglutarate <=> Phenylpyruvate + L-Glutamate (R00694, EC 2.6.1.1, 2.6.1.5). Catalysed by tyrosine aminotransferase: TAT (103088482); aspartate aminotransferase, cytoplasmic: GOT1 (103081202), GOT1L1 (103074183); aspartate aminotransferase, mitochondrial: GOT2 (103079267).
* Phenylpyruvate => 2-Hydroxyphenylacetate. Phenylpyruvate + Oxygen <=> 2-Hydroxyphenylacetate + CO2 (R01372, EC 1.13.11.27). Catalysed by 4-hydroxyphenylpyruvate dioxygenase: HPD (103077412).
* Phenylacetaldehyde <=> Phenylacetic acid. Phenylacetaldehyde + NAD+ + H2O <=> Phenylacetic acid + NADH + H+ (R02536, EC 1.2.1.5). Catalysed by aldehyde dehydrogenase (NAD(P)+): ALDH3A1 (103083340), ALDH3B1 (103068962), ALDH3B2 (103078726).
* Phenylacetaldehyde <=> Phenylacetic acid. Phenylacetaldehyde + NADP+ + H2O <=> Phenylacetic acid + NADPH + H+ (R02537, EC 1.2.1.5). Catalysed by aldehyde dehydrogenase (NAD(P)+): ALDH3A1, ALDH3B1, ALDH3B2.
* Phenylpyruvate <=> 2-Hydroxy-3-phenylpropenoate (R01378, EC 5.3.2.1). Catalysed by phenylpyruvate tautomerase: MIF (103073098).
* L-Phenylalanine => Phenylpyruvate. L-Phenylalanine + H2O + Oxygen <=> Phenylpyruvate + Ammonia + Hydrogen peroxide (R00689, EC 1.4.3.2). Catalysed by L-amino-acid oxidase: 103085233, IL4I1 (103091507).
* L-Phenylalanine => Phenethylamine. L-Phenylalanine <=> Phenethylamine + CO2 (R00699, EC 4.1.1.28). Catalysed by aromatic-L-amino-acid/L-tryptophan decarboxylase: DDC (103080634).
* Phenethylamine <=> Phenylacetaldehyde. Phenethylamine + Oxygen + H2O <=> Phenylacetaldehyde + Ammonia + Hydrogen peroxide (R02613, EC 1.4.3.21, 1.4.3.4). Catalysed by monoamine oxidase: MAOB (103076372), MAOA (103076637); primary-amine oxidase: AOC2 (103076338), AOC3 (103076781).
* L-Phenylalanine => L-Tyrosine. Tetrahydrobiopterin + L-Phenylalanine + Oxygen <=> Dihydrobiopterin + L-Tyrosine + H2O (R01795, EC 1.14.16.1). Catalysed by phenylalanine-4-hydroxylase: PAH (103079765).

Compounds on the reference map, across all species:
Pyruvate; Acetyl-CoA; Succinate; L-Phenylalanine; L-Tyrosine; Acetaldehyde; Succinyl-CoA; Fumarate; Phenylpyruvate; trans-Cinnamate; Benzoyl-CoA; Phenylacetyl-CoA; 2-Hydroxy-2,4-pentadienoate; Phenylacetaldehyde; 4-Hydroxyphenylacetate; 3-(2-Hydroxyphenyl)propanoate; trans-2-Hydroxycinnamate; alpha-Oxo-benzeneacetic acid; 3-Oxoadipyl-CoA; D-Phenylalanine; 2-Phenylacetamide; 2-Hydroxy-3-phenylpropenoate; N-Acetyl-L-phenylalanine; 4-Hydroxy-2-oxopentanoate; 3-(2,3-Dihydroxyphenyl)propanoate; Phenylacetylglutamine; 2-Hydroxy-6-oxonona-2,4-diene-1,9-dioate; Phenethylamine; 3-Hydroxyphenylacetate; Phenylacetylglycine; Phenyllactate; Phenylpropanoate; 2-Hydroxyphenylacetate; Phenylethyl alcohol; 2,6-Dihydroxyphenylacetate; Phenylacetic acid; 3-(3-Hydroxyphenyl)propanoic acid; cis-3-(Carboxy-ethyl)-3,5-cyclo-hexadiene-1,2-diol; trans-3-Hydroxycinnamate; cis-3-(3-Carboxyethenyl)-3,5-cyclohexadiene-1,2-diol; trans-2,3-Dihydroxycinnamate; 2-Hydroxy-6-ketononatrienedioate; 5-Carboxy-2-pentenoyl-CoA; (3S)-3-Hydroxyadipyl-CoA; Phenylglyoxylyl-CoA; 3-Oxo-5,6-dehydrosuberyl-CoA; 3-Oxo-5,6-dehydrosuberyl-CoA semialdehyde; 2-Oxepin-2(3H)-ylideneacetyl-CoA; 2-(1,2-Epoxy-1,2-dihydrophenyl)acetyl-CoA

Name of this pathway: Phenylalanine metabolism - Lipotes vexillifer (Yangtze River dolphin)
KEGG pathway lve00360
Class: Metabolism > Amino acid metabolism

Related pathways:
* Glycolysis / Gluconeogenesis; Citrate cycle (TCA cycle); Tyrosine metabolism; Phenylalanine, tyrosine and tryptophan biosynthesis
